MapMan bin: Multi-process regulation > Programmed Cell Death (PCD) system > co-regulatory protein (GILP)
Species: Cucumis sativus
Database: MapMan bin assignment (MapMan store resource 536)
Identifier: 27.2.2
Parent bin: Multi-process regulation > Programmed Cell Death (PCD) system

Genes assigned to this bin (1):
- csav3_6g007860
